Organism: Wenyingzhuangia fucanilytica. Proteins placed by automatic annotation (unreviewed entries).

Sub-pathway: L-serine from 3-phospho-D-glycerate
Step 2 of 3: phosphoserine transaminase (EC 2.6.1.52). Genes: serC (AXE80_05475, A0A1B1Y4R0)
  O-phospho-L-serine + 2-oxoglutarate = 3-phosphooxypyruvate + L-glutamate [RHEA:14329]
  4-(phosphooxy)-L-threonine + 2-oxoglutarate = (R)-3-hydroxy-2-oxo-4-phosphooxybutanoate + L-glutamate [RHEA:16573]
Step 3 of 3: phosphoserine phosphatase (EC 3.1.3.3). Genes: AXE80_09390 (A0A1B1Y6W0)
  O-phospho-L-serine + H2O = L-serine + phosphate [RHEA:21208]
  O-phospho-D-serine + H2O = D-serine + phosphate [RHEA:24873]

Pathway: L-serine biosynthesis (amino-acid biosynthesis) in Wenyingzhuangia fucanilytica.
